Type IX secretion/gliding motility system in Thermospira aquatica F1F22

Genome GCF_023525255.1 (Spirochaetota); 1 of 17 orthologous groups present.

- CTD-A, Type IX system secreted protein, contains C-terminal sorting domain type A (COG6083): KDW03_RS05745 (WP_271436431.1, 616 aa)
Not found in this genome: PorK (COG6063), PorL (COG6064), PorM (COG6065), PorN (COG6066), PorP (COG6067), PorQ (COG6068), PorT (COG6069), PorU (COG6070), PorV (COG6071), PorW (COG6072), Plug (COG6074), PorX (COG6076), SprA (COG6073), SprB (COG6075), CTD-B (COG6085), CTD-C (COG6086)
